Phosphonate and phosphinate metabolism - Phalacrocorax carbo (great cormorant)
KEGG pathway pcao00440
Organism: Phalacrocorax carbo (great cormorant) (Eukaryotes > Animals > Birds > other Neoaves)
Genes are placed on KEGG's reference pathway by orthology. The organism may not use every step.
Class: Metabolism > Metabolism of other amino acids

## Reactions
* 2-Aminoethylphosphonate => CMP-2-aminoethylphosphonate. CTP + 2-Aminoethylphosphonate <=> Diphosphate + CMP-2-aminoethylphosphonate (R04247, EC 2.7.7.14). Catalysed by ethanolamine-phosphate cytidylyltransferase: PCYT2 (104046679).
* CMP-2-aminoethylphosphonate => Diacylglyceryl-2-aminoethylphosphonate. CMP-2-aminoethylphosphonate + 1,2-Diacyl-sn-glycerol <=> CMP + Diacylglyceryl-2-aminoethylphosphonate (R04920, EC 2.7.8.1). Catalysed by ethanolaminephosphotransferase: 104039838, SELENOI (104047080); choline/ethanolamine phosphotransferase: 104048960.
* N-Trimethyl-2-aminoethylphosphonate => CMP-N-trimethyl-2-aminoethylphosphonate. CTP + N-Trimethyl-2-aminoethylphosphonate <=> Diphosphate + CMP-N-trimethyl-2-aminoethylphosphonate (R02590, EC 2.7.7.15). Catalysed by choline-phosphate cytidylyltransferase: PCYT1A (104040366), PCYT1B (104046602).
* CMP-N-trimethyl-2-aminoethylphosphonate => Diacylglyceryl-N-trimethyl-2-aminoethylphosphonate. CMP-N-trimethyl-2-aminoethylphosphonate + 1,2-Diacyl-sn-glycerol <=> CMP + Diacylglyceryl-N-trimethyl-2-aminoethylphosphonate (R04922, EC 2.7.8.2). Catalysed by diacylglycerol cholinephosphotransferase: CHPT1 (104044200); choline/ethanolamine phosphotransferase: 104048960.
